Organism: Halocatena pleomorpha. Proteins placed by automatic annotation (unreviewed entries).

Sub-pathway: cob(II)yrinate a,c-diamide from sirohydrochlorin (anaerobic route)
Step 10 of 10: cobyrinate a,c-diamide synthase (glutamine-hydrolyzing) (EC 6.3.5.11). Genes: cbiA (EIK79_02570, A0A3P3RJI4)
  cob(II)yrinate + 2 L-glutamine + 2 ATP + 2 H2O = cob(II)yrinate a,c diamide + 2 L-glutamate + 2 ADP + 2 phosphate + 2 H(+) [RHEA:26289]

Sub-pathway: adenosylcobalamin from cob(II)yrinate a,c-diamide
Step 7 of 7: adenosylcobinamide-GDP ribazoletransferase (EC 2.7.8.26). Genes: cobS (EIK79_04560, A0A3P3RGG5)
  alpha-ribazole 5'-phosphate + adenosylcob(III)inamide-GDP = adenosylcob(III)alamin 5'-phosphate + GMP + H(+) [RHEA:23560]
  alpha-ribazole + adenosylcob(III)inamide-GDP = adenosylcob(III)alamin + GMP + H(+) [RHEA:16049]

Not placed at a step:
Other members. Genes: cobQ (EIK79_04430, A0A3P3RG27), cobD (EIK79_04565, A0A3P3RGC9), cobJ (EIK79_02655, A0A3P3RJX7), EIK79_02590 (A0A3P3RLG8), EIK79_02585 (A0A3P3RLK9)

Pathway: adenosylcobalamin biosynthesis (cofactor biosynthesis) in Halocatena pleomorpha.
